One subsystem of 1852367.3 (emmamglass/ProbioticsAndWomensHealth), a genome-scale metabolic model of Ihubacter massiliensis: 11 reactions and 13 genes.
The model file names no subsystems; reactions are grouped by the subsystem or pathway that their identifiers have in BiGG, VMH, KEGG or MetaCyc, so a group may be only a fragment of its pathway.
The model names genes by KEGG entries, such as amic:Ami3637_00980. These are probably homologs, not this organism's own genes.

- H2O + GTP -> Formamidopyrimidine nucleoside triphosphate + H+ in the cytosol. Gtp 8,9-Hydrolase (EC 3.5.4.16), encoded by amic:Ami3637_00980 or euu:ADJ67_04210.
- H2O + Formamidopyrimidine nucleoside triphosphate <-> Formate + 2,5-Diaminopyrimidine nucleoside triphosphate + H+ in the cytosol. Formamidopyrimidine Nucleoside Triphosphate Amidohydrolase (EC 3.5.4.16), encoded by amic:Ami3637_00980 or euu:ADJ67_04210.
- 2,5-Diaminopyrimidine nucleoside triphosphate <-> 2,5-Diamino-6-(5'-triphosphoryl-3',4'-trihydroxy-2'-oxopentyl)- amino-4-oxopyrimidine in the cytosol. 2,5-Diaminopyrimidine Nucleoside Triphosphate Mutase (EC 3.5.4.16), encoded by amic:Ami3637_00980 or euu:ADJ67_04210.
- 2,5-Diamino-6-(5'-triphosphoryl-3',4'-trihydroxy-2'-oxopentyl)- amino-4-oxopyrimidine -> 7,8-Dihydroneopterin 3'-triphosphate + H2O in the cytosol. 2-Amino-4-Hydroxy-6-(Erythro-1,2,3-Trihydroxypropyl) Dihydropteridine Triphosphate Hydrolase (EC 3.5.4.16), encoded by amic:Ami3637_00980 or euu:ADJ67_04210.
- 3 H2O + 7,8-Dihydroneopterin 3'-triphosphate -> 3 Phosphate + 2 H+ + Dihydroneopterin in the cytosol. 2-Amino-4-Hydroxy-6-(Erythro-1,2,3-Trihydroxypropyl) Dihydropteridine Triphosphate Phosphohydrolase (Alkaline Optimum) (EC 3.1.3.1), encoded by bac:BamMC406_4384.
- Dihydroneopterin <-> Glycolaldehyde + 6-hydroxymethyl dihydropterin in the cytosol. Dihydroneopterin Aldolase (EC 4.1.2.25), encoded by csci:HDCHBGLK_03410.
- 6-hydroxymethyl dihydropterin + ABEE <-> H2O + Dihydropteroate in the cytosol. 2-Amino-4-hydroxy-6-hydroxymethyl-7,8-dihydropteridine:4- (EC 2.5.1.15), encoded by rob:CK5_23140.
- ATP + L-Glutamate + Dihydropteroate -> Dihydrofolate + ADP + Phosphate + H+ in the cytosol. 7,8-dihydrofolate synthetase (EC 6.3.2.12, 6.3.2.17), encoded by abut:Ami103574_06075.
- ATP + 6-hydroxymethyl dihydropterin <-> AMP + 2 H+ + 2-Amino-4-hydroxy-6-hydroxymethyl-7-8-dihydropteridinediphosphate in the cytosol. 2-amino-4-hydroxy-6-hydroxymethyldihydropteridine diphosphokinase (EC 2.7.6.3), encoded by csci:HDCHBGLK_03410.
- ABEE + 2-Amino-4-hydroxy-6-hydroxymethyl-7-8-dihydropteridinediphosphate -> Dihydropteroate + PPi in the cytosol. (2-amino-4-hydroxy-7,8-dihydropteridin-6-yl)methyl-diphosphate:4-aminobenzoate 2-amino-4-hydroxydihydropteridine-6-methenyltransferase (EC 2.5.1.15), encoded by rob:CK5_23140.
- H2O + GTP -> 8-amino-2,12,12-trihydroxy-4,4a,5a,6,9,10,11,11a,12,12a-decahydro-[1,3,2]dioxaphosphinino[4',5':5,6]pyrano[3,2-g]pteridine 2-oxide + PPi + H+ in the cytosol. Molybdenum Cofactor Biosynthesis Protein 1 (EC 4.1.99.18), encoded by bhy:BHWA1_00524 or csep:CP523_15675 or mru:mru_0337 or cia:BEN51_07215 or obj:EIO64_14900 or mif:Metin_0641 or cbei:LF65_03645.

Subsystem: Folate biosynthesis